Organism: Glycine max
Source: MapMan bin assignment (MapMan store resource 533)

Genes assigned to this bin (14):
- glyma.18g083300
- glyma.18g088100
- glyma.18g088800
- LOC100777374 (acyl-CoA--sterol O-acyltransferase 1)
- LOC100803390 (acyl-CoA--sterol O-acyltransferase 1)
- LOC100806796 (probable long-chain-alcohol O-fatty-acyltransferase 1)
- LOC100808398 (probable long-chain-alcohol O-fatty-acyltransferase 7)
- LOC100809798 (membrane bound O-acyl transferase domain-containing protein)
- LOC100810122 (probable long-chain-alcohol O-fatty-acyltransferase 1)
- LOC100810651 (probable long-chain-alcohol O-fatty-acyltransferase 1)
- LOC100812146 (probable long-chain-alcohol O-fatty-acyltransferase 1)
- LOC100815465 (acyl-CoA--sterol O-acyltransferase 1-like)
- LOC102667540 (probable long-chain-alcohol O-fatty-acyltransferase 1)
- LOC106796861 (probable long-chain-alcohol O-fatty-acyltransferase 1)

MapMan bin: Lipid metabolism > phytosterol metabolism > phytosterol esterification > acyl-CoA:cholesterol acyltransferase
Identifier: 5.5.4.2
Parent bin: Lipid metabolism > phytosterol metabolism > phytosterol esterification
